A KEGG organism pathway
Organism: Desulfobulbus propionicus (Prokaryotes > Bacteria > Thermodesulfobacteriota > Desulfobulbus)
The steps and any description are KEGG's general ones. This genome's genes are matched to them by orthology.

Reactions
  Hexanoyl-CoA => trans-Hex-2-enoyl-CoA. Hexanoyl-CoA + FAD <=> trans-Hex-2-enoyl-CoA + FADH2 (R04751, EC 1.3.8.1). Catalysed by butyryl-CoA dehydrogenase: Despr_0736, Despr_1719.
  3-Oxohexanoyl-CoA <=> Butanoyl-CoA + Acetyl-CoA. Acetyl-CoA + Butanoyl-CoA <=> CoA + 3-Oxohexanoyl-CoA (R01177, EC 2.3.1.9). Catalysed by acetyl-CoA C-acetyltransferase: Despr_0733, Despr_1243, Despr_1721.
  Butanoyl-CoA => Crotonoyl-CoA. Butanoyl-CoA + FAD <=> FADH2 + Crotonoyl-CoA (R01175, EC 1.3.8.1). Catalysed by butyryl-CoA dehydrogenase: Despr_0736, Despr_1719.
  Acetoacetyl-CoA <=> Acetyl-CoA. 2 Acetyl-CoA <=> CoA + Acetoacetyl-CoA (R00238, EC 2.3.1.9). Catalysed by acetyl-CoA C-acetyltransferase: Despr_0733, Despr_1243, Despr_1721.
  Hexadecanoic acid <=> Palmitoyl-CoA. ATP + Hexadecanoic acid + CoA <=> AMP + Palmitoyl-CoA + Diphosphate (R01280, EC 6.2.1.3). Catalysed by long-chain-fatty-acid---CoA ligase: Despr_1896, Despr_2908.
  Acyl-carrier protein + Long-chain fatty acid <=> Long-chain acyl-[acyl-carrier protein]. ATP + Long-chain fatty acid + Acyl-carrier protein <=> AMP + Diphosphate + Long-chain acyl-[acyl-carrier protein] (R01406, EC 6.2.1.20). Catalysed by acyl-[acyl-carrier-protein]-phospholipid O-acyltransferase / long-chain-fatty-acid--[acyl-carrier-protein] ligase: Despr_2551.
  Primary alcohol <=> Aldehyde. Primary alcohol + NAD+ <=> Aldehyde + NADH + H+ (R00623, EC 1.1.1.1). Catalysed by alcohol dehydrogenase: Despr_1637, Despr_2089.

The pathway described above: Fatty acid degradation - Desulfobulbus propionicus
KEGG pathway dpr00071
Class: Metabolism > Lipid metabolism

Modules complete in this genome
  beta-Oxidation, acyl-CoA synthesis (M00086)
